Organism: Carpinus fangiana
Source: MapMan bin assignment (PLAZA 5.0)

Genes assigned to this bin (5):
Cfa006923, Cfa009402, Cfa018751, Cfa019164, Cfa022935

MapMan bin: Chromatin organisation > DNA methylation > RNA-directed DNA methylation (RdDM) pathway > auxiliary factor (MORC)
Identifier: 12.5.1.2
Parent bin: Chromatin organisation > DNA methylation > RNA-directed DNA methylation (RdDM) pathway
